# Cell cycle organisation > organelle division > plastid division > peptidoglycan system > UDP-N-acetylmuramic acid pentapeptide formation

Organism: Solanum tuberosum
Source: MapMan bin assignment (PLAZA 5.0)

Cell cycle organisation > organelle division > plastid division > peptidoglycan system > UDP-N-acetylmuramic acid pentapeptide formation > enzyme MurC (1):
PGSC0003DMG400010168

Cell cycle organisation > organelle division > plastid division > peptidoglycan system > UDP-N-acetylmuramic acid pentapeptide formation > enzyme MurD (1):
LOC102582193

Cell cycle organisation > organelle division > plastid division > peptidoglycan system > UDP-N-acetylmuramic acid pentapeptide formation > enzyme MurE (1):
- LOC102596510 (UDP-N-acetylmuramoyl-L-alanyl-D-glutamate--2,6-diaminopimelate ligase)

Cell cycle organisation > organelle division > plastid division > peptidoglycan system > UDP-N-acetylmuramic acid pentapeptide formation > enzyme MurF (1):
LOC102596832

Cell cycle organisation > organelle division > plastid division > peptidoglycan system > UDP-N-acetylmuramic acid pentapeptide formation > D-alanine:D-alanine ligase (DDL) (1):
- PGSC0003DMG400011105

Identifier: 13.6.1.8.2
Parent bin: Cell cycle organisation > organelle division > plastid division > peptidoglycan system
Child terms with annotated genes: Cell cycle organisation > organelle division > plastid division > peptidoglycan system > UDP-N-acetylmuramic acid pentapeptide formation > enzyme MurC (1); Cell cycle organisation > organelle division > plastid division > peptidoglycan system > UDP-N-acetylmuramic acid pentapeptide formation > enzyme MurD (1); Cell cycle organisation > organelle division > plastid division > peptidoglycan system > UDP-N-acetylmuramic acid pentapeptide formation > enzyme MurE (1); Cell cycle organisation > organelle division > plastid division > peptidoglycan system > UDP-N-acetylmuramic acid pentapeptide formation > enzyme MurF (1); Cell cycle organisation > organelle division > plastid division > peptidoglycan system > UDP-N-acetylmuramic acid pentapeptide formation > D-alanine:D-alanine ligase (DDL) (1)
